# Protein biosynthesis > organelle machinery > plastidial ribosome > plastidial ribosome-associated proteins > ribosome biogenesis GTPase (RgbA)

Organism: Punica granatum
Source: MapMan bin assignment (PLAZA 5.0)

Genes assigned to this bin (1):
- PGR044G0737

Identifier: 17.7.2.3.7
Parent bin: Protein biosynthesis > organelle machinery > plastidial ribosome > plastidial ribosome-associated proteins
